Protein biosynthesis > organelle machinery > mitochondrial ribosome > large ribosomal subunit proteome > component mtRPL11
Ceratophyllum demersum, MapMan bin assignment (PLAZA 5.0)

Identifier: 17.7.1.1.11
Parent bin: Protein biosynthesis > organelle machinery > mitochondrial ribosome > large ribosomal subunit proteome

Genes assigned to this bin (1):
- CDE06G1122
